Organism: Rattus norvegicus (translated from human by orthology)

Regulation collected from pathway and interaction resources:
Il7 activates [this gene product] [CellCall, CellTalkDB, DIP, DLRP, EMBRACE, Fantom5, Guide2Pharma, HINT, HPMR, HPRD, InnateDB, IntAct, Kirouac2010, Lit-BM-17, NetPath, Ramilowski2015, SIGNOR, SPIKE, STRING, SignaLink3, UniProt, Wang, connectomeDB2020, iTALK; PMID 10390077, 11858939, 7522165, 1558969, 19141282, 8409434, 8266077, 8128231, 2317865, 20089933, 8204885, 17145710, 23331499]
A0A8I6AM23 activates [this gene product] [HPRD, InnateDB, NetPath, PhosphoPoint, REACH, SPIKE, Wang; PMID 15996891, 8647212, 20167604, 20974963, 27729062, 10781830]
Jak3 (Tyrosine-protein kinase JAK3) activates [this gene product] [HPRD, InnateDB, NetPath, PhosphoPoint, SPIKE, Sparser, Wang; PMID 15996891, 7481769, 20167604, 22551764, 27423467, 10781830]
Tslp activates [this gene product] [CellCall, CellTalkDB, EMBRACE, Fantom5, Guide2Pharma, HINT, HPRD, InnateDB, NetPath, Ramilowski2015, UniProt, Wang, connectomeDB2020, iTALK, scConnect; PMID 11418668, 28368013, 10881176, 10974032]
Fyn acts on [this gene product] [HPRD, InnateDB, NetPath, PhosphoPoint, SPIKE, Wang; PMID 7515933, 16713569]
B7SCI8 acts on [this gene product] [Cellinker, NetPath; PMID 17554063]
Lyn (Tyrosine-protein kinase Lyn) acts on [this gene product] [HPRD, PhosphoPoint; PMID 7515933]
Ptk2b (Protein-tyrosine kinase 2-beta) acts on [this gene product] [HPRD, NetPath, PhosphoPoint, SPIKE, Wang; PMID 10702271]
Signalling regulators without a cited paper, each inhibits [this gene product]: A0A8I6A963, A6H9E6, A6HL40, A6K4I9, Cbl, Cblb, Cblc, Ptpn6, Socs2 [Wang]
Foxo1 (Forkhead box protein O1) induces transcription of [this gene product] [ExTRI, GEREDB, IntAct, NTNU.Curated; PMID 18978794, 19136962, 19285438, 21532575]
Spi1 induces transcription of [this gene product] [ExTRI, NTNU.Curated; PMID 11869689, 12027437, 17392277]
A0A0G2JSI8 regulates transcription of [this gene product] [HTRIdb; PMID 20610535]
Brd4 induces transcription of [this gene product] [IntAct; PMID 23791182]
Ets1 induces transcription of [this gene product] [ExTRI, NTNU.Curated, PAZAR, DoRothEA confidence D; PMID 21148801]
Foxp3 regulates transcription of [this gene product] [HTRIdb; PMID 20554955]
Jun (Transcription factor Jun) induces transcription of [this gene product] [ExTRI, GEREDB, HOCOMOCO, NTNU.Curated, RegNetwork, TRED, DoRothEA confidence C; PMID 17442952]
Notch1 (Neurogenic locus notch homolog protein 1) induces transcription of [this gene product] [SIGNOR; PMID 22577461]
Nr3c1 induces transcription of [this gene product] [ExTRI, NTNU.Curated; PMID 15944284]
Rela induces transcription of [this gene product] [HTRI, HTRIdb, DoRothEA confidence D; PMID 18226221]
Runx1 induces transcription of [this gene product] [JASPAR, PAZAR, Pavlidis2021, DoRothEA confidence C; PMID 24374627]
Binding partners, no direction known: [this gene product] [HINT, NetPath; PMID 22308406, 31439943, 35332283, 10702271, 17554063, 20974963, 7481769, 7515933, 7522165, 7719938, 8266077, 8647212]; Foxo6 [KEGG]; Il2rg [HPRD, InnateDB, NetPath, SPIKE, Wang; PMID 8266077, 20167604]; Itga2b [InnateDB, Wang; PMID 20167604]

Target: A6KGJ9
Identifier: A6KGJ9